Glycerol degradation via glycerol kinase pathway in Atopomonas hussainii

Class: Polyol metabolism. Proteins placed by automatic annotation (unreviewed entries).

Sub-pathway: sn-glycerol 3-phosphate from glycerol
Step 1 of 1: glycerol kinase (EC 2.7.1.30). Genes: glpK (SAMN05216214_106127, A0A1H7KYS8)
  glycerol + ATP = sn-glycerol 3-phosphate + ADP + H(+) [RHEA:21644]
